Protein biosynthesis > aminoacyl-tRNA synthetase activities > glutamate-tRNA ligase
Panicum hallii, MapMan bin assignment (PLAZA 5.0)

Identifier: 17.2.7
Parent bin: Protein biosynthesis > aminoacyl-tRNA synthetase activities

Genes assigned to this bin (2):
- Pahal.1G015900
- Pahal.7G133100
